Carbon fixation pathways in prokaryotes - Brenneria goodwinii
KEGG pathway bgj00720
Organism: Brenneria goodwinii (Prokaryotes > Bacteria > Enterobacteria > Brenneria)
Projected from a reference pathway through KEGG orthologs, so not all of it need apply to this organism.
Only part of this genome's gene assignments is listed here.
Class: Metabolism > Energy metabolism

Carbon fixation is an important pathway for autotrophs living in various environments. Plants and cyanobacteria fix CO2 as organic compounds using solar energy mainly by the reductive pentose phosphate cycle (also called Calvin cycle, Calvin-Benson cycle, or Calvin-Benson-Bassham cycle). There are, at least, five additional carbon fixation pathways known to exist in autotrophic bacteria and archaea, which differ in reducing compounds, energy source, and oxygen sensitivity of enzymes. (i) The reductive citric acid cycle (Arnon-Buchanan cycle) is found in microaerophiles and anaerobes, such as green sulfur bacteria. In one complete turn of this cycle, four molecules of CO2 are fixed by the enzymes that are sensitive to oxygen, resulting in the production of one molecule of oxaloacetate, which is itself an intermediate of the cycle. (ii) The reductive acetyl-CoA pathway (Wood-Ljungdahl pathway) is found in strictly anaerobic bacteria and archaea (Proteobacteria, Planctomycetes, Spirochaetes, and Euryarchaeota), some of which are methane-forming. A bifunctional enzyme, carbon monoxide dehydrogenase/acetyl-CoA synthase, catalyzes the reactions from CO2 to CO and from CO2 to a methyl group, and then to generate acetyl-CoA. (iii) The 3-hydroxypropionate bicycle is found in some green non-sulphur bacteria of the family Chloroflexaceae. In one complete turn of this bicycle, three molecules of bicarbonate are converted into one molecule of pyruvate. In addition, this bicycle provides the secondary benefit of useful intermediates for biosynthesis: acetyl-CoA, glyoxylate, and succinyl-CoA. (iv) The hydroxypropionate-hydroxybutyrate cycle is found in aerobic Crenarchaeota, Acidianus, Metallosphaera, and Sulfolobales. Some of the intermediates and the carboxylation reactions are the same as in the 3-hydroxypropionate bicycle. One complete turn of this cycle generates two molecules of acetyl-CoA, one of which is reutilized in the the cycle and the other is removed for cell material biosynthesis. (v) The dicarboxylate-hydroxybutyrate cycle was named after its intermediates: succinate (a kind of dicarboxylate) and hydroxybutyrate. This cycle has been found only in Ignicoccus hospitals, a strictly anaerobic hyperthermophilic archaea. Recent genome study suggests that this cycle may exist in Desulfurococcales (to which Ignicoccus belongs) and Thermoproteales (a taxon close to the origin of archaea). The first half of the cycle, from acetyl-CoA to succinate-CoA, corresponds to the reductive citric acid cycle and the latter half of the cycle, from succinate-CoA to two molecules of acetyl-CoA, corresponds to the hydroxypropionate-hydroxybutyrate cycle.

Phosphate acetyltransferase-acetate kinase pathway, acetyl-CoA => acetate (module M00579, complete in this genome):
1. Acetyl-CoA <=> Acetyl phosphate. Acetyl-CoA + Orthophosphate <=> CoA + Acetyl phosphate (R00230, EC 2.3.1.8). Catalysed by phosphate acetyltransferase: AWC36_03155.
2. Acetyl phosphate <=> Acetate. ATP + Acetate <=> ADP + Acetyl phosphate (R00315, EC 2.7.2.1). Catalysed by acetate kinase: AWC36_03160.

Reductive citrate cycle (Arnon-Buchanan cycle) (module M00173, partly present):
1. Acetyl-CoA => Pyruvate. 2 Reduced ferredoxin + Acetyl-CoA + CO2 + 2 H+ <=> 2 Oxidized ferredoxin + Pyruvate + CoA (R01196, EC 1.2.7.1). Catalysed by pyruvate ferredoxin oxidoreductase alpha subunit: porA (AWC36_11230); pyruvate ferredoxin oxidoreductase beta subunit: AWC36_11225; pyruvate ferredoxin oxidoreductase delta subunit: AWC36_11235; pyruvate ferredoxin oxidoreductase gamma subunit: AWC36_11240; pyruvate-ferredoxin/flavodoxin oxidoreductase: AWC36_14555. Alternatively: Pyruvate + CoA + Oxidized flavodoxin <=> Acetyl-CoA + CO2 + Reduced flavodoxin (R10866, EC 1.2.8.1). Catalysed by pyruvate-ferredoxin/flavodoxin oxidoreductase: AWC36_14555.
2. Pyruvate => Phosphoenolpyruvate. ATP + Pyruvate + H2O <=> AMP + Phosphoenolpyruvate + Orthophosphate (R00199, EC 2.7.9.2). Catalysed by pyruvate, water dikinase: AWC36_05725.
3. Phosphoenolpyruvate => Oxaloacetate. Orthophosphate + Oxaloacetate <=> H2O + Phosphoenolpyruvate + CO2 (R00345, EC 4.1.1.31). Catalysed by phosphoenolpyruvate carboxylase: AWC36_19730.
4. Oxaloacetate => (S)-Malate. (S)-Malate + NAD+ <=> Oxaloacetate + NADH + H+ (R00342, EC 1.1.1.37). Catalysed by malate dehydrogenase: AWC36_15500.
5. (S)-Malate <=> Fumarate. (S)-Malate <=> Fumarate + H2O (R01082, EC 4.2.1.2). Catalysed by fumarate hydratase, class I: AWC36_14095, AWC36_18665; fumarate hydratase, class II: fumC (AWC36_07665).
6. Fumarate <=> Succinate. Quinone + Succinate <=> Hydroquinone + Fumarate (R02164, EC 1.3.5.1). Catalysed by succinate dehydrogenase flavoprotein subunit: sdhA (AWC36_11920); succinate dehydrogenase iron-sulfur subunit: sdhB (AWC36_11915); succinate dehydrogenase cytochrome b subunit: AWC36_11930; succinate dehydrogenase membrane anchor subunit: sdhD (AWC36_11925); succinate dehydrogenase flavoprotein subunit: AWC36_21315, AWC36_22640; succinate dehydrogenase iron-sulfur subunit: AWC36_21310, AWC36_22655; succinate dehydrogenase subunit C: AWC36_21305, AWC36_22650; succinate dehydrogenase subunit D: AWC36_21300, AWC36_22645.
7. Succinate => Succinyl-CoA. ATP + Succinate + CoA <=> ADP + Orthophosphate + Succinyl-CoA (R00405, EC 6.2.1.5). Catalysed by succinyl-CoA synthetase alpha subunit: AWC36_11895; succinyl-CoA synthetase beta subunit: sucC (AWC36_11900).
8. Succinyl-CoA => 2-Oxoglutarate. Reaction R01197.
9. 2-Oxoglutarate => Isocitrate. Isocitrate + NADP+ <=> 2-Oxoglutarate + CO2 + NADPH + H+ (R00267, EC 1.1.1.42). Catalysed by isocitrate dehydrogenase: AWC36_08460.
10. Isocitrate => cis-Aconitate. Isocitrate <=> cis-Aconitate + H2O (R01900, EC 4.2.1.3). Catalysed by aconitate hydratase: AWC36_06565; aconitate hydratase 2 / 2-methylisocitrate dehydratase: AWC36_23005.
11. cis-Aconitate => Citrate. Citrate <=> cis-Aconitate + H2O (R01325, EC 4.2.1.3). Catalysed by aconitate hydratase: AWC36_06565; aconitate hydratase 2 / 2-methylisocitrate dehydratase: AWC36_23005.
12. Citrate => (3S)-Citryl-CoA. Reaction R01322.
13. (3S)-Citryl-CoA => Oxaloacetate + Acetyl-CoA. Reaction R00354.

Dicarboxylate-hydroxybutyrate cycle (module M00374, partly present):
1. Acetyl-CoA => Pyruvate. Reaction R01196 (porA, AWC36_11225, AWC36_11235, AWC36_11240, AWC36_14555), as in step 1 of module M00173.
2. Pyruvate => Phosphoenolpyruvate. Reaction R00199 (AWC36_05725), as in step 2 of module M00173.
3. Phosphoenolpyruvate => Oxaloacetate. Reaction R00345 (AWC36_19730), as in step 3 of module M00173.
4. Oxaloacetate => (S)-Malate. Reaction R00342 (AWC36_15500), as in step 4 of module M00173.
5. (S)-Malate <=> Fumarate. Reaction R01082 (AWC36_14095, AWC36_18665, fumC), as in step 5 of module M00173.
6. Fumarate <=> Succinate. Reaction R02164 (sdhA, sdhB, AWC36_11930, sdhD, AWC36_21315, AWC36_22640, AWC36_21310, AWC36_22655, AWC36_21305, AWC36_22650, AWC36_21300, AWC36_22645), as in step 6 of module M00173.
7. Succinate => Succinyl-CoA. Reaction R00405 (AWC36_11895, sucC), as in step 7 of module M00173.
8. Succinyl-CoA => Succinate semialdehyde. Reaction R09280.
9. Succinate semialdehyde => 4-Hydroxybutanoic acid. Reaction R09281.
10. 4-Hydroxybutanoic acid => 4-Hydroxybutyryl-CoA. Reaction R09279.
11. 4-Hydroxybutyryl-CoA => Crotonoyl-CoA. 4-Hydroxybutyryl-CoA <=> Crotonoyl-CoA + H2O (R10782, EC 4.2.1.120). Catalysed by 4-hydroxybutyryl-CoA dehydratase / vinylacetyl-CoA-Delta-isomerase: AWC36_04165.
12. Crotonoyl-CoA => (S)-3-Hydroxybutanoyl-CoA. Reaction R03026.
13. (S)-3-Hydroxybutanoyl-CoA => Acetoacetyl-CoA. Reaction R01975.
14. Acetoacetyl-CoA => Acetyl-CoA. 2 Acetyl-CoA <=> CoA + Acetoacetyl-CoA (R00238, EC 2.3.1.9). Catalysed by acetyl-CoA C-acetyltransferase: AWC36_04205, AWC36_10205, AWC36_12585.

Further reactions:
- Acetyl-CoA => Malonyl-CoA. ATP + Acetyl-CoA + HCO3- <=> ADP + Orthophosphate + Malonyl-CoA (R00742, EC 6.4.1.2). Catalysed by acetyl-CoA carboxylase, biotin carboxylase subunit: AWC36_12670, AWC36_14955, AWC36_16930; acetyl-CoA carboxylase carboxyl transferase subunit alpha: AWC36_13365; acetyl-CoA carboxylase carboxyl transferase subunit beta: AWC36_03045; acetyl-CoA carboxylase biotin carboxyl carrier protein: AWC36_04885, AWC36_12665, AWC36_14960, AWC36_16925.
- CO2 => Formate. CO2 + Hydrogen <=> Formate (R12754, EC 1.17.98.5). Catalysed by formate dehydrogenase (hydrogenase) / hydrogen-dependent carbon dioxide reductase: AWC36_10690.
- 10-Formyltetrahydrofolate => 5,10-Methenyltetrahydrofolate. 5,10-Methenyltetrahydrofolate + H2O <=> 10-Formyltetrahydrofolate + H+ (R01655, EC 3.5.4.9). Catalysed by methylenetetrahydrofolate dehydrogenase (NADP+) / methenyltetrahydrofolate cyclohydrolase: AWC36_02760.
- 5,10-Methenyltetrahydrofolate => 5,10-Methylenetetrahydrofolate. 5,10-Methylenetetrahydrofolate + NADP+ <=> 5,10-Methenyltetrahydrofolate + NADPH (R01220, EC 1.5.1.5). Catalysed by methylenetetrahydrofolate dehydrogenase (NADP+) / methenyltetrahydrofolate cyclohydrolase: AWC36_02760.
- 5,10-Methylenetetrahydrofolate => 5-Methyltetrahydrofolate. 5-Methyltetrahydrofolate + NAD+ <=> 5,10-Methylenetetrahydrofolate + NADH + H+ (R07168, EC 1.5.1.54). Catalysed by methylenetetrahydrofolate reductase (NADH): metF (AWC36_17350).
- Acetate => Acetyl-CoA. ATP + Acetate + CoA <=> AMP + Diphosphate + Acetyl-CoA (R00235, EC 6.2.1.1). Catalysed by acetyl-CoA synthetase: AWC36_14695.

Modules complete in this genome:
- Phosphate acetyltransferase-acetate kinase pathway, acetyl-CoA => acetate (M00579)
